Thiamine metabolism - Sporosarcina oncorhynchi
KEGG pathway sow00730
Organism: Sporosarcina oncorhynchi (Prokaryotes > Bacteria > Bacilli > Sporosarcina)
Derived from the reference map by orthology, which does not show that the pathway is active here.
Class: Metabolism > Metabolism of cofactors and vitamins

[Thiamine salvage pathway, HMP/HET => TMP (module M00899, complete in this genome)]
1) 5-(2-Hydroxyethyl)-4-methylthiazole => 4-Methyl-5-(2-phosphooxyethyl)thiazole. ATP + 5-(2-Hydroxyethyl)-4-methylthiazole <=> ADP + 4-Methyl-5-(2-phosphooxyethyl)thiazole (R04448, EC 2.7.1.50). Catalysed by hydroxyethylthiazole kinase: thiM (QWT69_13100).
2) New starting compound: 4-Amino-5-hydroxymethyl-2-methylpyrimidine => 4-Amino-2-methyl-5-(phosphooxymethyl)pyrimidine. ATP + 4-Amino-5-hydroxymethyl-2-methylpyrimidine <=> ADP + 4-Amino-2-methyl-5-(phosphooxymethyl)pyrimidine (R03471, EC 2.7.1.49). Catalysed by hydroxymethylpyrimidine/phosphomethylpyrimidine kinase: thiD (QWT69_13095).
3) 4-Amino-2-methyl-5-(phosphooxymethyl)pyrimidine => 4-Amino-5-hydroxymethyl-2-methylpyrimidine diphosphate. ATP + 4-Amino-2-methyl-5-(phosphooxymethyl)pyrimidine <=> ADP + 4-Amino-5-hydroxymethyl-2-methylpyrimidine diphosphate (R04509, EC 2.7.4.7). Catalysed by hydroxymethylpyrimidine/phosphomethylpyrimidine kinase: thiD.
4) 4-Amino-5-hydroxymethyl-2-methylpyrimidine diphosphate + 4-Methyl-5-(2-phosphooxyethyl)thiazole => Thiamin monophosphate. 4-Amino-5-hydroxymethyl-2-methylpyrimidine diphosphate + 4-Methyl-5-(2-phosphooxyethyl)thiazole <=> Diphosphate + Thiamin monophosphate (R03223, EC 2.5.1.3). Catalysed by thiamine-phosphate pyrophosphorylase: thiE (QWT69_13090).

[Further reactions]
Sulfur-carrier protein => Adenylyl-[sulfur-carrier protein]. Sulfur-carrier protein + ATP <=> Adenylyl-[sulfur-carrier protein] + Diphosphate (R07459, EC 2.7.7.73). Catalysed by sulfur carrier protein ThiS adenylyltransferase: QWT69_01655.
Adenylyl-[sulfur-carrier protein] => Thiocarboxy-[sulfur-carrier protein]. [Enzyme]-S-sulfanylcysteine + Adenylyl-[sulfur-carrier protein] + Reduced acceptor <=> AMP + Thiocarboxy-[sulfur-carrier protein] + [Enzyme]-cysteine + Acceptor (R07461, EC 2.8.1.4). Catalysed by tRNA uracil 4-sulfurtransferase: thiI (QWT69_05560).
4-Amino-5-hydroxymethyl-2-methylpyrimidine diphosphate + 2-(2-Carboxy-4-methylthiazol-5-yl)ethyl phosphate => Thiamin monophosphate. 4-Amino-5-hydroxymethyl-2-methylpyrimidine diphosphate + 2-(2-Carboxy-4-methylthiazol-5-yl)ethyl phosphate <=> Thiamin monophosphate + Diphosphate + CO2 (R10712, EC 2.5.1.3). Catalysed by thiamine-phosphate pyrophosphorylase: thiE.
Thiamin monophosphate => Thiamine. Thiamin monophosphate + H2O <=> Thiamine + Orthophosphate (R02135, EC 3.1.3.1, 3.1.3.100). Catalysed by alkaline phosphatase: QWT69_00205; ribosome biogenesis GTPase / thiamine phosphate phosphatase: rsgA (QWT69_04410), rsgA (QWT69_09360), rsgA (QWT69_15460).
Thiamine => Thiamin diphosphate. ATP + Thiamine <=> AMP + Thiamin diphosphate (R00619, EC 2.7.6.2). Catalysed by thiamine pyrophosphokinase: QWT69_09350.
Thiamin diphosphate => Thiamin monophosphate. Thiamin diphosphate + H2O <=> Thiamin monophosphate + Orthophosphate (R00615, EC 3.6.1.-). Catalysed by ribosome biogenesis GTPase / thiamine phosphate phosphatase: rsgA.
Thiamin diphosphate => Thiamin triphosphate. Thiamin diphosphate + ADP <=> Thiamin triphosphate + AMP (R11319, EC 2.7.4.3). Catalysed by adenylate kinase: QWT69_15685.
D-Glyceraldehyde 3-phosphate + Pyruvate => 1-Deoxy-D-xylulose 5-phosphate. Pyruvate + D-Glyceraldehyde 3-phosphate <=> 1-Deoxy-D-xylulose 5-phosphate + CO2 (R05636, EC 2.2.1.7). Catalysed by 1-deoxy-D-xylulose-5-phosphate synthase: dxs (QWT69_07245).
[Enzyme]-cysteine + L-Cysteine => [Enzyme]-S-sulfanylcysteine. [Enzyme]-cysteine + L-Cysteine <=> [Enzyme]-S-sulfanylcysteine + L-Alanine (R07460, EC 2.8.1.7). Catalysed by cysteine desulfurase: QWT69_05555, QWT69_06615.

[Modules complete in this genome]
Thiamine salvage pathway, HMP/HET => TMP (M00899)
